Organism: Gallus gallus

Inferred computationally, by protein orthology, from the curated human pathway; names of forms and residue numbers follow that pathway's proteins.

Steps in order:

(1) MCM3 binds MCM5
Inputs: MCM5 (RCJMB04_10d20) + MCM3
Outputs: MCM3:MCM5
Compartment: nucleoplasm
Where:
  MCM3:MCM5 = complex of MCM5 (RCJMB04_10d20), MCM3
PMID: 11248027, 10884341
Followed by: step 2

(2) Formation of MCM2-7 complex
Inputs: MCM2:MCM4:MCM6:MCM7 + MCM3:MCM5
Outputs: MCM2-7
Compartment: nucleoplasm
Where:
  MCM2:MCM4:MCM6:MCM7 = complex of MCM2, MCM4:MCM6:MCM7
  MCM4:MCM6:MCM7 = complex of MCM4, Ghost homologue of MCM7, MCM6
  MCM2-7 = complex of MCM2:MCM4:MCM6:MCM7, MCM3:MCM5
PMID: 27249176, 26222030

(3) The geminin component of geminin:Cdt1 complexes is ubiquitinated, releasing Cdt1
Inputs: CDT1:GMNN + 3 Ubiquitin
Outputs: PolyUb-GMNN + CDT1
Compartment: nucleoplasm
Catalyst: phospho-Cdh1:phospho-APC/C complex, ubiquitin-protein transferase activity (active unit: phosphorylated anaphase promoting complex (APC/C)) (EC 6.3.2.19)
Where:
  CDT1:GMNN = complex of GMNN, CDT1
  Ubiquitin = any of UBA52(1-76), ubiquitin (RPS27A), RPS27A(1-76)
  PolyUb-GMNN: with ubiquitinylated lysine
  phospho-Cdh1:phospho-APC/C complex = complex of p-FZR1, phosphorylated anaphase promoting complex (APC/C)
  p-FZR1: with phosphorylated residue
  phosphorylated anaphase promoting complex (APC/C) = complex of Ghost homologue of ANAPC15, CDC26, CDC16, ANAPC2, Ghost homologue of UBE2C, CDC27, CDC23, ANAPC7, Ghost homologue of ANAPC11, ANAPC16, ANAPC10, UBE2D1, Ghost homologue of UBE2S, ANAPC4, ANAPC5, ANAPC1, UBE2E1
PMID: 17485488, 11562349, 9635433, 17234884
Followed by: step 4

(4) Ubiquitinated geminin is degraded by the proteasome
Inputs: PolyUb-GMNN
Outputs: 3 Ubiquitin
Compartment: nucleoplasm
Catalyst: 26S proteasome, endopeptidase activity
Where:
  26S proteasome = complex of 19S regulatory particle, 20S core particle
  19S regulatory particle = complex of 19S RP lid, 19S RP base
  19S RP lid = complex of 19S RP lid particle 2, PSMD8
  19S RP lid particle 2 = complex of 19S RP lid particle 3, 19S RP Lid Module 1
  19S RP lid particle 3 = complex of Ghost homologue of SEM1, PSMD6, PSMD3
  19S RP Lid Module 1 = complex of PSMD7:PSMD12:PSMD13:PSMD14, PSMD11
  PSMD7:PSMD12:PSMD13:PSMD14 = complex of PSMD7, PSMD13, PSMD14, PSMD12
  19S RP base = complex of PSMC4:PSMC5, PSMC2:PSMC1:PSMD2, PSMD1, PSMC3:PSMC6, ADRM1
  PSMC4:PSMC5 = complex of Ghost homologue of PSMC4, PSMC5
  PSMC2:PSMC1:PSMD2 = complex of PSMC2:PSMC1, PSMD2
  PSMC2:PSMC1 = complex of PSMC1, PSMC2 (RCJMB04_2j13)
  PSMC3:PSMC6 = complex of PSMC6, PSMC3
  20S core particle = complex of 2 20S CP outer ring, 2 20S CP inner ring
  20S CP outer ring = complex of PSMA3 (RCJMB04_6b22), PSMA7, PSMA1, PSMA2, PSMA5, Ghost homologue of PSMA4, PSMA6
  20S CP inner ring = complex of Ghost homologue of PSMB3, Ghost homologue of PSMB5, cpsmb7, PSMB4, Ghost homologue of PSMB6, Ghost homologue of PSMB2, PSMB1
PMID: 9635433, 17234884

Genes (sub-pathways included) (72): A0A8V0YLZ9, ADRM1, ANAPC1, ANAPC10, ANAPC16, ANAPC2, ANAPC4, ANAPC5, ANAPC7, CC2D1B, CDC16, CDC23, CDC26, CDC27, CDC6, CDT1, FZR1, GMNN, H2A-IX, H2AC32, H2AX, H2B-I, H2B-V, H2B-VII, H2B-VIII, H2BK1, H3-I, H3-IX, H4-I, HIST1H2B5L, KPNA1, KPNA6, KPNB1, MCM2, MCM3, MCM4, MCM6, MCM8, ORC2, ORC3, ORC4, ORC5, ORC6, PSMA1, PSMA2, PSMA5, PSMA6, PSMA7, PSMB1, PSMB4, PSMC1, PSMC3, PSMC5, PSMC6, PSMD1, PSMD11, PSMD12, PSMD13, PSMD14, PSMD2, PSMD3, PSMD6, PSMD7, PSMD8, RCJMB04_10d20, RCJMB04_2j13, RCJMB04_6b22, RPS27A, UBA52, UBE2D1, UBE2E1, cpsmb7

Name of the pathway: Assembly of the pre-replicative complex
Reactome R-GGA-68867; GO: pre-replicative complex assembly (GO:0036388)

Part of: DNA Replication Pre-Initiation
Sub-pathways:
- CDC6 association with the ORC:origin complex
- Assembly of the ORC complex at the origin of replication

PMID: 11046155, 9288745, 11801723, 9335335, 9407030, 9927482, 9829972